EMBL GEMs Amphibacillus sediminis NBRC 103570: Cysteine Metabolism
Organism: Amphibacillus sediminis NBRC 103570
14 reactions and 13 genes.
The model file names no subsystems; reactions are grouped by the subsystem or pathway that their identifiers have in BiGG, VMH, KEGG or MetaCyc, so a group may be only a fragment of its pathway.

1. Alanyl aminopeptidase (cys-gly), EC 3.4.13.18
   Cys-Gly + H2O -> L-Cysteine + Glycine  (cytosol)
   Genes: WP_067836729.1 or WP_067837216.1

2. Cysteine synthase  Thiosulfate, EC 2.5.1.47, 2.5.1.49, 4.2.99.8
   O-Acetyl-L-serine + Reduced thioredoxin + Thiosulfate <-> Acetate + L-Cysteine + H+ + Sulfite + Oxidized thioredoxin  (cytosol)
   Genes: WP_067841178.1

3. Cysteine Desulfhydrase, EC 4.4.1.8
   L-Cysteine + H2O -> Hydrogen sulfide + Ammonium + Pyruvate  (cytosol)
   Genes: WP_083512052.1

4. Cysteine synthase, EC 2.5.1.65
   O-Acetyl-L-serine + Hydrogen sulfide -> Acetate + L-Cysteine + H+  (cytosol)
   Genes: WP_067842881.1

5. Cysteine desulfurase
   L-Cysteine -> L-Alanine + Sulfur  (cytosol)
   Genes: WP_067844187.1

6. Cysteine synthase, EC 2.5.1.47, 2.5.1.65
   O-Acetyl-L-serine + Hydrogen sulfide -> Acetate + L-Cysteine  (cytosol)
   Genes: WP_067841178.1

7. Sulfite reductase  NADPH2, EC 1.8.1.2
   5 H+ + 3 NADPH + Sulfite -> 3 H2O + Hydrogen sulfide + 3 NADP+  (cytosol)

8. Sulfate adenyltransferase, EC 2.7.7.4
   ATP + GTP + H2O + Sulfate -> Adenosine 5'-phosphosulfate + GDP + Phosphate + Diphosphate  (cytosol)
   Genes: WP_067842493.1

9. Adenylyl-sulfate kinase, EC 2.7.1.25
   Adenosine 5'-phosphosulfate + ATP -> ADP + H+ + 3'-Phosphoadenylyl sulfate  (cytosol)
   Genes: WP_067840994.1

10. Phosphoadenylyl-sulfate reductase (thioredoxin), EC 1.8.4.8
   3'-Phosphoadenylyl sulfate + Reduced thioredoxin -> 2 H+ + Adenosine 3',5'-bisphosphate + Sulfite + Oxidized thioredoxin  (cytosol)
   Genes: WP_067843345.1

11. 3',5'-bisphosphate nucleotidase, EC 3.1.3.7
   H2O + Adenosine 3',5'-bisphosphate -> AMP + Phosphate  (cytosol)

12. Serine O-acetyltransferase, EC 2.3.1.30
   Acetyl-CoA + L-Serine <-> O-Acetyl-L-serine + CoA  (cytosol)
   Genes: WP_067840574.1 or WP_067842580.1

13. O-acetyl-L-serine sulfhydrylase, EC 2.5.1.47
   O-Acetyl-L-serine + Thiosulfate -> Acetate + S-Sulfo-L-cysteine  (cytosol)
   Genes: WP_067838595.1 or WP_067841178.1 or WP_067841948.1

14. S-sulfo-L-cysteine sulfite lyase
   2 Reduced glutathione + S-Sulfo-L-cysteine -> L-Cysteine + Oxidized glutathione + H+ + Sulfite  (cytosol)